One subsystem of EMBL GEMs Mycobacterium celeriflavum DSM 46765, a genome-scale metabolic model of Mycobacterium celeriflavum DSM 46765: 12 reactions and 13 genes.
The model file names no subsystems; reactions are grouped by the subsystem or pathway that their identifiers have in BiGG, VMH, KEGG or MetaCyc, so a group may be only a fragment of its pathway.

1. Folate reductase, EC 1.5.1.3
   NADPH + Folate -> 7,8-Dihydrofolate + NADP+  (cytosol)
   Genes: WP_082999914.1

2. Glycolaldehyde dehydrogenase, EC 1.2.1.21
   Glycolaldehyde + H2O + NAD+ -> Glycolate + 2 H+ + NADH  (cytosol)
   Genes: WP_083002835.1 or WP_083003763.1

3. 2-amino-4-hydroxy-6-hydroxymethyldihydropteridine diphosphokinase
   ATP + 2 Amino 4 hydroxy 6 hydroxymethyl 7 8 dihydropteridine -> AMP + H+ + 2 Amino 4 hydroxy 6 hydroxymethyl 7 8 dihydropteridine diphosphate  (cytosol)
   Genes: WP_083004642.1

4. Dihydropteroate synthase, EC 2.5.1.15
   4-Aminobenzoate + 2 Amino 4 hydroxy 6 hydroxymethyl 7 8 dihydropteridine diphosphate -> Dihydropteroate + Diphosphate  (cytosol)
   Genes: WP_083001825.1 or WP_083004803.1

5. Aminomethyltransferase, EC 2.1.2.10
   5-Formyltetrahydrofolate + H+ -> H2O + 5,10-Methenyltetrahydrofolate  (cytosol)
   Genes: WP_083000746.1

6. Methenyltetrahydrofolate cyclohydrolase, EC 3.5.4.9
   H2O + 5,10-Methenyltetrahydrofolate <-> 10-Formyltetrahydrofolate + H+  (cytosol)
   Genes: WP_083000858.1

7. Formyltetrahydrofolate deformylase, EC 3.5.1.10
   10-Formyltetrahydrofolate + H2O -> Formate + H+ + 5,6,7,8-Tetrahydrofolate  (cytosol)
   Genes: WP_083002026.1

8. Glycine Cleavage System, EC 2.1.2.10
   Glycine + NAD+ + 5,6,7,8-Tetrahydrofolate -> CO2 + 5,10-Methylenetetrahydrofolate + NADH + Ammonium  (cytosol)
   Genes: WP_083004170.1

9. Methylenetetrahydrofolate dehydrogenase (NADP), EC 1.5.1.5
   5,10-Methylenetetrahydrofolate + NADP+ <-> 5,10-Methenyltetrahydrofolate + NADPH  (cytosol)
   Genes: WP_083000858.1

10. Tetrahydrofolate aminomethyltransferase, EC 2.1.2.10
   H2O + 5,10-Methenyltetrahydrofolate -> 5-Formyltetrahydrofolate + H+  (cytosol)
   Genes: WP_083001688.1

11. 5 formethyltetrahydrofolate cyclo ligase, EC 6.3.3.2
   5-Formyltetrahydrofolate + ATP -> ADP + 5,10-Methenyltetrahydrofolate + Phosphate  (cytosol)
   Genes: WP_083004590.1

12. Methylenetetrahydrofolate dehydrogenase  NAD, EC 1.5.1.15
   5,10-Methylenetetrahydrofolate + NAD+ -> 5,10-Methenyltetrahydrofolate + NADH  (cytosol)
   Genes: WP_083000858.1 or WP_083007031.1

Subsystem: Folate Metabolism